Entner-Doudoroff pathway in Chryseobacterium indologenes AA5

Genome GCF_002025665.1 (Bacteroidota); 1 of 1 orthologous groups present.

- Eda, 2-keto-3-deoxy-6-phosphogluconate aldolase (COG0800; EC 4.1.2.14): BUE84_RS09990 (WP_079241501.1, 222 aa)
